# Lus10016092.g targets

Organism: Linum usitatissimum
Source: PlantRegMap
Method: promoter motif matches that lie in conserved elements or pass the FunTFBS conservation filter

Targets with a functional binding site (FunTFBS) (18):
Lus10029889.g, Lus10031079.g, Lus10015263.g, Lus10040233.g, Lus10030848.g, Lus10008141.g, Lus10020661.g, Lus10014729.g, Lus10024082.g, Lus10020652.g, Lus10013179.g, Lus10038213.g, Lus10019889.g, Lus10021877.g, Lus10031939.g, Lus10001826.g, Lus10014029.g, Lus10028968.g
